Siroheme biosynthesis in Amycolatopsis cihanbeyliensis

Class: Porphyrin-containing compound metabolism. Proteins placed by automatic annotation (unreviewed entries).

Sub-pathway: sirohydrochlorin from precorrin-2
Step 1 of 1: precorrin-2 dehydrogenase (EC 1.3.1.76). Genes: FB471_0471 (A0A542DCM0)
  precorrin-2 + NAD(+) = sirohydrochlorin + NADH + 2 H(+) [RHEA:15613]
